One subsystem of 1577792.3 (emmamglass/ProbioticsAndWomensHealth), a genome-scale metabolic model of Terrisporobacter othiniensis: 13 reactions and 19 genes.
The model file names no subsystems; reactions are grouped by the subsystem or pathway that their identifiers have in BiGG, VMH, KEGG or MetaCyc, so a group may be only a fragment of its pathway.
Identifiers like cbei:LF65_02158 are KEGG genes, often of other species, which seem to stand in for this genome's matching genes.

- H2O + GTP => 8-amino-2,12,12-trihydroxy-4,4a,5a,6,9,10,11,11a,12,12a-decahydro-[1,3,2]dioxaphosphinino[4',5':5,6]pyrano[3,2-g]pteridine 2-oxide + PPi + H+ in the cytosol. Molybdenum Cofactor Biosynthesis Protein 1 (EC 4.1.99.18), encoded by cbei:LF65_02158 or ipo:Ilyop_1301 or roc:HF520_07330 or mbu:Mbur_0301 or aamb:D1866_01290 or pace:A6070_02180.
- H2O + GTP => Formamidopyrimidine nucleoside triphosphate + H+ in the cytosol. Gtp 8,9-Hydrolase (EC 3.5.4.16), encoded by psor:RSJ16_07030 or fpd:CTM68_01020.
- H2O + Formamidopyrimidine nucleoside triphosphate <=> 2,5-Diaminopyrimidine nucleoside triphosphate + Formate + H+ in the cytosol. Formamidopyrimidine Nucleoside Triphosphate Amidohydrolase (EC 3.5.4.16), encoded by psor:RSJ16_07030 or fpd:CTM68_01020.
- 2,5-Diaminopyrimidine nucleoside triphosphate <=> 2,5-Diamino-6-(5'-triphosphoryl-3',4'-trihydroxy-2'-oxopentyl)- amino-4-oxopyrimidine in the cytosol. 2,5-Diaminopyrimidine Nucleoside Triphosphate Mutase (EC 3.5.4.16), encoded by psor:RSJ16_07030 or fpd:CTM68_01020.
- 2,5-Diamino-6-(5'-triphosphoryl-3',4'-trihydroxy-2'-oxopentyl)- amino-4-oxopyrimidine => H2O + 7,8-Dihydroneopterin 3'-triphosphate in the cytosol. 2-Amino-4-Hydroxy-6-(Erythro-1,2,3-Trihydroxypropyl) Dihydropteridine Triphosphate Hydrolase (EC 3.5.4.16), encoded by psor:RSJ16_07030 or fpd:CTM68_01020.
- 7,8-Dihydroneopterin 3'-triphosphate + 3 H2O => Dihydroneopterin + 3 Phosphate + 2 H+ in the cytosol. 2-Amino-4-Hydroxy-6-(Erythro-1,2,3-Trihydroxypropyl) Dihydropteridine Triphosphate Phosphohydrolase (Alkaline Optimum) (EC 3.1.3.1), encoded by llm:llmg_1854 or pmo:Pmob_1448.
- Dihydroneopterin <=> Glycolaldehyde + 6-hydroxymethyl dihydropterin in the cytosol. Dihydroneopterin Aldolase (EC 4.1.2.25), encoded by roc:HF520_07890.
- 6-hydroxymethyl dihydropterin + ABEE <=> H2O + Dihydropteroate in the cytosol. 2-Amino-4-hydroxy-6-hydroxymethyl-7,8-dihydropteridine:4- (EC 2.5.1.15), encoded by roc:HF520_07895.
- ATP + L-Glutamate + Dihydropteroate => ADP + Phosphate + H+ + Dihydrofolate in the cytosol. 7,8-dihydrofolate synthetase (EC 6.3.2.12, 6.3.2.17), encoded by roc:HF520_14925 or hhw:NCTC503_02057.
- ATP + 6-hydroxymethyl dihydropterin <=> AMP + 2 H+ + 2-Amino-4-hydroxy-6-hydroxymethyl-7-8-dihydropteridinediphosphate in the cytosol. 2-amino-4-hydroxy-6-hydroxymethyldihydropteridine diphosphokinase (EC 2.7.6.3), encoded by tnu:BD01_1089 or roc:HF520_07885.
- ABEE + 2-Amino-4-hydroxy-6-hydroxymethyl-7-8-dihydropteridinediphosphate => PPi + Dihydropteroate in the cytosol. (2-amino-4-hydroxy-7,8-dihydropteridin-6-yl)methyl-diphosphate:4-aminobenzoate 2-amino-4-hydroxydihydropteridine-6-methenyltransferase (EC 2.5.1.15), encoded by roc:HF520_07895.
- L-Glutamine + Chorismate <=> ADC + L-Glutamate in the cytosol. Aminodeoxychorismate Synthase (EC 2.6.1.85), encoded by roc:HF520_07915 or roc:HF520_07920.
- ADC => Pyruvate + H+ + ABEE in the cytosol. Aminodeoxychorismate Lyase (EC 4.1.3.38), encoded by roc:HF520_07910.

Subsystem: Folate biosynthesis